D-ribose degradation in Lacticaseibacillus paracasei ATCC 334

Class: Carbohydrate metabolism. Proteins placed by automatic annotation (unreviewed entries).

Sub-pathway: D-ribose 5-phosphate from beta-D-ribopyranose
Step 2 of 2: ribokinase (EC 2.7.1.15). Genes: rbsK (LSEI_0312, Q03CA0)
  D-ribose + ATP = D-ribose 5-phosphate + ADP + H(+) [RHEA:13697]
